EMBL GEMs Caenibacillus caldisaponilyticus B157: Carbohydrates and related molecules
Organism: Caenibacillus caldisaponilyticus B157
11 reactions and 9 genes.
The model file names no subsystems; reactions are grouped by the subsystem or pathway that their identifiers have in BiGG, VMH, KEGG or MetaCyc, so a group may be only a fragment of its pathway.

1. Aldehyde dehydrogenase  propanal  NAD
   H2O + Nicotinamide adenine dinucleotide + Propanal => 2 H+ + Nicotinamide adenine dinucleotide - reduced + Propionate (n-C3:0)  (cytosol)
   Genes: WP_077614126.1 or WP_077615611.1

2. Aldehyde dehydrogenase  aminoacetaldehyde  NAD
   H2O + Nicotinamide adenine dinucleotide + Aminoacetaldehyde => Glycine + H+ + Nicotinamide adenine dinucleotide - reduced  (cytosol)
   Genes: WP_077614126.1 or WP_077615611.1

3. Aldehyde dehydrogenase  hexanal  NAD, EC 1.2.1.3, 1.2.1.36, 1.2.1.48
   H2O + Nicotinamide adenine dinucleotide + Hexanal => 2 H+ + Hexanoate (n-C6:0) + Nicotinamide adenine dinucleotide - reduced  (cytosol)
   Genes: WP_077614126.1 or WP_077615611.1

4. Arabinose reductase, EC 1.1.1.2, 1.1.1.21
   L-Arabinose + H+ + Nicotinamide adenine dinucleotide phosphate - reduced <=> Nicotinamide adenine dinucleotide phosphate + L Arabinitol  (cytosol)
   Genes: WP_077614140.1

5. Beta glucosidase  cellobiose, EC 3.2.1.21, 3.2.1.74
   H2O + Cellobiose => 2 D-Glucose  (extracellular space)
   Genes: WP_077616109.1

6. Beta glucosidase  methyl alpha D glucoside, EC 3.2.1.21
   H2O + Alpha Methyl D glucoside => D-Glucose + Methanol  (extracellular space)
   Genes: WP_077616109.1

7. Beta glucosidase, EC 3.2.1.21
   H2O + Beta Methylglucoside => D-Glucose + Methanol  (extracellular space)
   Genes: WP_077616109.1

8. Glyoxalate carboligase, EC 4.1.1.47
   2 Glyoxylate + H+ => CO2 + 2 Hydroxy 3 oxopropanoate  (cytosol)

9. 2 hydroxy 3 oxopropionate reductase  NAD, EC 1.1.1, 1.1.1.60
   (R)-Glycerate + Nicotinamide adenine dinucleotide <=> H+ + Nicotinamide adenine dinucleotide - reduced + 2 Hydroxy 3 oxopropanoate  (cytosol)
   Genes: WP_077614146.1

10. Salicin 6 phosphate glucohydrolase, EC 3.2.1.86
   H2O + Salicin 6-phosphate => D-Glucose 6-phosphate + 2 Hydroxymethyl phenol  (cytosol)
   Genes: WP_077614082.1

11. Succinate dehydrogenase
   Flavin adenine dinucleotide reduced [cytosol] + 2 H+ [extracellular space] + Menaquinone 7 [cytosol] => Flavin adenine dinucleotide oxidized [cytosol] + 2 H+ [cytosol] + Menaquinol 7 [cytosol]
   Genes: WP_077615470.1 and WP_077615471.1 and WP_077615562.1